DTTP biosynthesis in Ligilactobacillus salitolerans

Class: Pyrimidine metabolism. Proteins placed by automatic annotation (unreviewed entries).

Member: thymidylate synthase (EC 2.1.1.45). Genes: thyA (LFYK43_13270, A0A401ITM7)
  dUMP + (6R)-5,10-methylene-5,6,7,8-tetrahydrofolate = 7,8-dihydrofolate + dTMP [RHEA:12104]
